Organism: Diaporthe ampelina. Proteins placed by automatic annotation (unreviewed entries).

Sub-pathway: (R)-pantoate from 3-methyl-2-oxobutanoate
Step 1 of 2: 3-methyl-2-oxobutanoate hydroxymethyltransferase (EC 2.1.2.11). Genes: UCDDA912_g10497 (A0A0G2F5R7)
  (6R)-5,10-methylene-5,6,7,8-tetrahydrofolate + 3-methyl-2-oxobutanoate + H2O = 2-dehydropantoate + (6S)-5,6,7,8-tetrahydrofolate [RHEA:11824]

Sub-pathway: (R)-pantothenate from (R)-pantoate and beta-alanine
Step 1 of 1: pantoate--beta-alanine ligase (AMP-forming) (EC 6.3.2.1). Genes: UCDDA912_g09370 (A0A0G2F7J7)
  (R)-pantoate + beta-alanine + ATP = (R)-pantothenate + AMP + diphosphate + H(+) [RHEA:10912]

Pathway: (R)-pantothenate biosynthesis (cofactor biosynthesis) in Diaporthe ampelina.
